Glycine, serine, alanine, and threonine metabolism in Proteus vulgaris CSUR P1868
Subsystem of AGORA2 Proteus vulgaris CSUR P1868, a genome-scale metabolic model of Proteus vulgaris CSUR P1868, version 2.01. It holds 25 reactions and 27 genes.
Reactions are grouped by the subsystem they have in other AGORA2 strains.

- L-aspartate + ATP → 4-Phospho-L-aspartate + ADP in the cytoplasm. aspartate kinase, irreversible, encoded by Proteus_vulgaris_CSUR_P1868__.RAST.CDS.3812 or Proteus_vulgaris_CSUR_P1868__.RAST.CDS.3253 or Proteus_vulgaris_CSUR_P1868__.RAST.CDS.3697.
- L-Aspartate 4-semialdehyde + NADP+ + phosphate ⇌ 4-Phospho-L-aspartate + H+ + NADPH in the cytoplasm. aspartate-semialdehyde dehydrogenase (EC 1.2.1.11), encoded by Proteus_vulgaris_CSUR_P1868__.RAST.CDS.3082. MetaNetX MNXR832.
- Choline sulfate + H2O → Choline + H+ + sulfate in the cytoplasm. Choline sulfate sulfohydrolase (EC 3.1.6.6), encoded by Proteus_vulgaris_CSUR_P1868__.RAST.CDS.1673. MetaNetX MNXR1156.
- Choline + NAD+ → betaine aldehyde + H+ + NADH in the cytoplasm. choline dehydrogenase (EC 1.1.1.-, 1.1.1.1), encoded by Proteus_vulgaris_CSUR_P1868__.RAST.CDS.424. Rhea 33054; KEGG R08557; MetaNetX MNXR96697.
- betaine aldehyde + H2O + NAD+ → glycine betaine + 2 H+ + NADH in the cytoplasm. betaine-aldehyde dehydrogenase (EC 1.2.1.8), encoded by Proteus_vulgaris_CSUR_P1868__.RAST.CDS.425. Rhea 15308; KEGG R02565; MetaNetX MNXR96237.
- betaine aldehyde + H2O + NADP+ → glycine betaine + 2 H+ + NADPH in the cytoplasm. betaine-aldehyde dehydrogenase (EC 1.2.1.8), encoded by Proteus_vulgaris_CSUR_P1868__.RAST.CDS.425. Rhea 30070; KEGG R02566; MetaNetX MNXR96238.
- H+ + 3-hydroxypyruvate + NADH ⇌ D-glycerate + NAD+ in the cytoplasm. glycerate dehydrogenase (EC 1.1.1.29), encoded by Proteus_vulgaris_CSUR_P1868__.RAST.CDS.359. MetaNetX MNXR2769.
- H+ + 3-hydroxypyruvate + NADPH ⇌ D-glycerate + NADP+ in the cytoplasm. Glycerate dehydrogenase (NADP) (EC 1.1.1.79, 1.1.1.81), encoded by Proteus_vulgaris_CSUR_P1868__.RAST.CDS.359. MetaNetX MNXR3016.
- L-homoserine + NAD+ ⇌ L-Aspartate 4-semialdehyde + H+ + NADH in the cytoplasm. homoserine dehydrogenase (NADH) (EC 1.1.1.3), encoded by Proteus_vulgaris_CSUR_P1868__.RAST.CDS.3253 or Proteus_vulgaris_CSUR_P1868__.RAST.CDS.3812. MetaNetX MNXR3044.
- L-homoserine + NADP+ ⇌ L-Aspartate 4-semialdehyde + H+ + NADPH in the cytoplasm. homoserine dehydrogenase (NADPH) (EC 1.1.1.3), encoded by Proteus_vulgaris_CSUR_P1868__.RAST.CDS.3812 or Proteus_vulgaris_CSUR_P1868__.RAST.CDS.3253. MetaNetX MNXR3045.
- ATP + L-homoserine → ADP + H+ + O-phosphonato-L-homoserine(2-) in the cytoplasm. homoserine kinase (EC 2.7.1.39), encoded by Proteus_vulgaris_CSUR_P1868__.RAST.CDS.3811. Rhea 13988; KEGG R01771; MetaNetX MNXR100737.
- H2O + O-phosphonato-L-homoserine(2-) → phosphate + L-threonine in the cytoplasm. Threonine Synthase (EC 4.2.3.1), encoded by Proteus_vulgaris_CSUR_P1868__.RAST.CDS.3810. KEGG R01466; MetaNetX MNXR104846.
- L-threonine → Acetaldehyde + Glycine in the cytoplasm. Threonine aldolase, encoded by Proteus_vulgaris_CSUR_P1868__.RAST.CDS.144.
- Glycine + H+ + Lipoylprotein → S-Aminomethyldihydrolipoylprotein + CO2 in the cytoplasm. glycine-cleavage complex (EC 1.4.4.2), encoded by Proteus_vulgaris_CSUR_P1868__.RAST.CDS.1564. MetaNetX MNXR55549.
- S-Aminomethyldihydrolipoylprotein + 5,6,7,8-Tetrahydrofolate → Dihydrolipolprotein + 5,10-Methylenetetrahydrofolate + Ammonium in the cytoplasm. glycine cleavage complex (EC 2.1.2.10), encoded by Proteus_vulgaris_CSUR_P1868__.RAST.CDS.1566 and Proteus_vulgaris_CSUR_P1868__.RAST.CDS.1565. MetaNetX MNXR82977.
- Dihydrolipolprotein + NAD+ → H+ + Lipoylprotein + NADH in the cytoplasm. glycine-cleavage complex (EC 1.8.1.4), encoded by (Proteus_vulgaris_CSUR_P1868__.RAST.CDS.1565 and Proteus_vulgaris_CSUR_P1868__.RAST.CDS.1564) or (unknown gene and Proteus_vulgaris_CSUR_P1868__.RAST.CDS.1565 and unknown gene). MetaNetX MNXR2572.
- L-serine + 5,6,7,8-Tetrahydrofolate ⇌ Glycine + H2O + 5,10-Methylenetetrahydrofolate in the cytoplasm. Glycine Hydroxymethyltransferase, Reversible (EC 2.1.2.1), encoded by Proteus_vulgaris_CSUR_P1868__.RAST.CDS.939. Rhea 15484; KEGG R00945; MetaNetX MNXR100142.
- Acetyl-CoA + Glycine → L-2-amino-3-oxobutanoic acid + CoA in the cytoplasm. glycine C-acetyltransferase irreversible, encoded by Proteus_vulgaris_CSUR_P1868__.RAST.CDS.3045.
- NAD+ + L-threonine → L-2-amino-3-oxobutanoic acid + H+ + NADH in the cytoplasm. L-threonine dehydrogenase (EC 1.1.1.103), encoded by Proteus_vulgaris_CSUR_P1868__.RAST.CDS.3044. MetaNetX MNXR69968.
- L-threonine → 2-Oxobutanoate + Ammonium in the cytoplasm. L-Threonine Deaminase (EC 4.3.1.19), encoded by Proteus_vulgaris_CSUR_P1868__.RAST.CDS.3590. KEGG R00996; MetaNetX MNXR104714.
- 3-Phospho-D-glycerate + NAD+ ⇌ 3-phosphonatooxypyruvate(3-) + H+ + NADH in the cytoplasm. 3-Phospho-D-glycerateNAD+ 2-oxidoreductase (EC 1.1.1.95), encoded by Proteus_vulgaris_CSUR_P1868__.RAST.CDS.1578 or Proteus_vulgaris_CSUR_P1868__.RAST.CDS.1534. MetaNetX MNXR4184.
- 3-phosphonatooxypyruvate(3-) + L-glutamate → 2-Oxoglutarate + O-Phospho-L-serine in the cytoplasm. Phosphoserine Transaminase (EC 2.6.1.52), encoded by Proteus_vulgaris_CSUR_P1868__.RAST.CDS.2139. Rhea 14332; KEGG R04173; MetaNetX MNXR103225.
- H2O + O-Phospho-L-serine → phosphate + L-serine in the cytoplasm. Phosphoserine Phosphatase (L-Serine) (EC 3.1.3.3), encoded by Proteus_vulgaris_CSUR_P1868__.RAST.CDS.3847 or Proteus_vulgaris_CSUR_P1868__.RAST.CDS.1319 or Proteus_vulgaris_CSUR_P1868__.RAST.CDS.2656. Rhea 21211; KEGG R00582; MetaNetX MNXR103260.
- H2O + O2 + Sarcosine → formaldehyde + Glycine + Hydrogen peroxide in the cytoplasm. sarcosine oxidase (EC 1.5.3.1), encoded by unknown gene and (Proteus_vulgaris_CSUR_P1868__.RAST.CDS.1047 or Proteus_vulgaris_CSUR_P1868__.RAST.CDS.3500). MetaNetX MNXR4772.
- D-serine → Ammonium + Pyruvate in the cytoplasm. d_Serine deaminase (EC 4.3.1.18), encoded by Proteus_vulgaris_CSUR_P1868__.RAST.CDS.3736. MetaNetX MNXR84189.